Glycine and Serine Metabolism in Lactobacillus vini DSM 20605
Subsystem of EMBL GEMs Lactobacillus vini DSM 20605, a genome-scale metabolic model of Lactobacillus vini DSM 20605. It holds 6 reactions and 7 genes.
The model file names no subsystems; reactions are grouped by the subsystem or pathway that their identifiers have in BiGG, VMH, KEGG or MetaCyc, so a group may be only a fragment of its pathway.

1. Phosphoglycerate dehydrogenase (PGCD), EC 1.1.1.95
   3-Phospho-D-glycerate + Nicotinamide adenine dinucleotide → 3-Phosphohydroxypyruvate + H+ + Nicotinamide adenine dinucleotide - reduced  (cytosol)
   Genes: WP_010580650.1 or WP_010581428.1

2. Phosphoserine transaminase (PSERT), EC 2.6.1.52
   3-Phosphohydroxypyruvate + L-Glutamate → 2-Oxoglutarate + O-Phospho-L-serine  (cytosol)
   Genes: WP_026049589.1

3. Phosphoserine phosphatase (L-serine) (PSP_L), EC 3.1.3.3
   H2O + O-Phospho-L-serine → Phosphate + L-Serine  (cytosol)
   Genes: WP_010580795.1

4. Glycine hydroxymethyltransferase, reversible (GHMT2r), EC 2.1.2.1
   L-Serine + 5,6,7,8-Tetrahydrofolate ⇌ Glycine + H2O + 5,10-Methylenetetrahydrofolate  (cytosol)
   Genes: WP_010579797.1

5. Glycine C-acetyltransferase (GLYAT), EC 2.3.1.37
   Acetyl-CoA + Glycine ⇌ L-2-Amino-3-oxobutanoate + Coenzyme A  (cytosol)

6. L-serine deaminase (SERD_L), EC 4.3.1.19
   L-Serine → Ammonium + Pyruvate  (cytosol)
   Genes: WP_010579795.1 and WP_010579796.1